Organism: Canis familiaris

Inferred computationally, by protein orthology, from the curated human pathway; names of forms and residue numbers follow that pathway's proteins.

Steps, following the curated links (steps without a link are placed after those that make their inputs):

Step 1: GNS:Ca2+ cleaves sulfate from GlcNAc-6-sulfate units of keratan sulfate
GlcNAc(S)-Gal-GlcNAc(S)-Gal + H2O -> SO4(2-) + GlcNAc-Gal-GlcNAc(S)-Gal
Location: lysosomal lumen
Catalysed by: GNS:Ca2+, N-acetylglucosamine-6-sulfatase activity (EC 3.1.6.14)
Where:
  GlcNAc(S)-Gal-GlcNAc(S)-Gal = beta-D-GlcpNAc6S-(1->3)-beta-D-Galp-(1->4)-beta-D-GlcpNAc6S-(1->3)-D-Galp
  SO4(2-) = sulfate
  GlcNAc-Gal-GlcNAc(S)-Gal = beta-D-GlcpNAc-(1->3)-beta-D-Galp-(1->4)-beta-D-GlcpNAc6S-(1->3)-D-Galp
  GNS:Ca2+ = complex of Ca2+, OxA-GNS
  OxA-GNS: with L-3-oxoalanine (Ser) at 91
PMID: 1463457, 20232353, 3196333
Leads to: step 3, step 2

Step 2: HEXA cleaves the terminal GlcNAc from keratan sulfate
GlcNAc-Gal-GlcNAc(S)-Gal + H2O -> Gal-GlcNAc(S)-Gal + GlcNAc
Location: lysosomal lumen
Catalysed by: bHEXA, beta-N-acetylhexosaminidase activity (EC 3.2.1.52)
Where:
  Gal-GlcNAc(S)-Gal = beta-D-Galp-(1->4)-beta-D-GlcpNAc6S-(1->3)-D-Galp
  GlcNAc = aldehydo-N-acetyl-D-glucosamine
  bHEXA = complex of HEXB dimer, HEXA dimer
  HEXB dimer = complex of 2 Mature HEXB
  Mature HEXB = complex of HEXB(122-311) {L-cystine (cross-link) at 137, L-cystine (cross-link) at 309}, HEXB(316-556) {L-cystine (cross-link) at 360}, HEXB(50-107) {L-cystine (cross-link) at 93}
  HEXA dimer = complex of 2 Mature HEXA
  Mature HEXA = complex of HEXA(88-528) {L-cystine (cross-link) at 104}, HEXA(23-73) {L-cystine (cross-link) at 58}
PMID: 2971395

Step 3: HEXB cleaves the terminal GlcNAc from keratan sulfate
GlcNAc-Gal-GlcNAc(S)-Gal + H2O -> Gal-GlcNAc(S)-Gal + GlcNAc
Location: lysosomal lumen
Catalysed by: bHEXB, beta-N-acetylhexosaminidase activity (EC 3.2.1.52)
Where:
  bHEXB = complex of 2 HEXB dimer
PMID: 2971395

Step 4: GALNS oligomer hydrolyses sulfate from Gal6S in keratan sulfate
H2O + Gal(S)-GlcNAc(S)-Gal-GlcNAc(S)-Gal -> SO4(2-) + Gal-GlcNAc(S)-Gal-GlcNAc(S)-Gal
Location: lysosomal lumen
Catalysed by: GALNS dimer, N-acetylgalactosamine-6-sulfatase activity (EC 3.1.6.4)
Where:
  Gal(S)-GlcNAc(S)-Gal-GlcNAc(S)-Gal = beta-D-Galp6S-(1->4)-beta-D-GlcpNAc6S-(1->3)-beta-D-Galp-(1->4)-beta-D-GlcpNAc6S-(1->3)-D-Galp
  Gal-GlcNAc(S)-Gal-GlcNAc(S)-Gal = beta-D-Galp-(1->4)-beta-D-GlcpNAc6S-(1->3)-beta-D-Galp-(1->4)-beta-D-GlcpNAc6S-(1->3)-D-Galp
  GALNS dimer = complex of 2 GALNS:Ca2+
  GALNS:Ca2+ = complex of OxA-GALNS, Ca2+
  OxA-GALNS: with L-3-oxoalanine (Ser) at 79
PMID: 1794986, 9521684, 22940367, 12888274, 7213753, 1522213

Step 5: Extracellular KSPG translocates to the lysosome for degradation
KSPG(2) [extracellular region] -> KSPG(2) [lysosomal lumen]
Where:
  KSPG(2) = any of KS(2)-ACAN, KS(2)-FMOD, KS(2)-KERA, KS(2)-LUM, KS(2)-OGN, KS(2)-OMD, KS(2)-PRELP
  KS(2)-ACAN: with N4-(N-acetylamino)glucosyl-L-asparagine
  KS(2)-FMOD: with N4-(N-acetylamino)glucosyl-L-asparagine
  KS(2)-KERA: with N4-(N-acetylamino)glucosyl-L-asparagine
  KS(2)-LUM: with N4-(N-acetylamino)glucosyl-L-asparagine
  KS(2)-OGN: with N4-(N-acetylamino)glucosyl-L-asparagine
  KS(2)-OMD: with N4-(N-acetylamino)glucosyl-L-asparagine
  KS(2)-PRELP: with N4-(N-acetylamino)glucosyl-L-asparagine
PMID: 15647514
Follows, from another pathway: KSPG is secreted from the cell

Genes (11): ACAN, FMOD, GALNS, GNS, HEXA, HEXB, KERA, LUM, OGN, OMD, PRELP

Name of the pathway: Keratan sulfate degradation
Reactome R-CFA-2022857; GO: keratan sulfate proteoglycan catabolic process (GO:0042340)

Parent pathway: Keratan sulfate/keratin metabolism

PMID: 2531691, 15647514